Heme A biosynthesis in Thalassobaculum litoreum DSM 18839

Class: Porphyrin-containing compound metabolism. Proteins placed by automatic annotation (unreviewed entries).

Sub-pathway: heme A from heme O
Step 1 of 1: heme a synthase (EC 1.17.99.9). Genes: ctaA (SAMN05660686_04590, A0A8G2BM41)
  Fe(II)-heme o + 2 A + H2O = Fe(II)-heme a + 2 AH2 [RHEA:63388]
